EMBL GEMs Legionella jordanis BL 540: Threonine and Lysine Metabolism
Organism: Legionella jordanis BL 540
10 reactions and 12 genes.
The model file names no subsystems; reactions are grouped by the subsystem or pathway that their identifiers have in BiGG, VMH, KEGG or MetaCyc, so a group may be only a fragment of its pathway.

reaction | equation | compartment | EC | gene rule | PMID
ASPK: Aspartate kinase | L-Aspartate + ATP <-> 4-Phospho-L-aspartate + ADP | cytosol | 2.7.2.4 | WP_058472163.1 or WP_064108335.1 | -
ASAD: Aspartate-semialdehyde dehydrogenase | L-Aspartate 4-semialdehyde + Nicotinamide adenine dinucleotide phosphate + Phosphate <-> 4-Phospho-L-aspartate + H+ + Nicotinamide adenine dinucleotide phosphate - reduced | cytosol | 1.2.1.11 | WP_058470552.1 | -
ATHRDHr: L-allo-threonine dehydrogenase | L-Allo-threonine + Nicotinamide adenine dinucleotide phosphate <-> L-2-Amino-3-oxobutanoate + H+ + Nicotinamide adenine dinucleotide phosphate - reduced | cytosol | 1.1.1.381 | WP_058471032.1 or WP_058472015.1 | -
HSDy: Homoserine dehydrogenase (NADPH) | L-Homoserine + Nicotinamide adenine dinucleotide phosphate <-> L-Aspartate 4-semialdehyde + H+ + Nicotinamide adenine dinucleotide phosphate - reduced | cytosol | 1.1.1.3 | WP_058472163.1 | -
DHDPS: Dihydrodipicolinate synthase | L-Aspartate 4-semialdehyde + Pyruvate -> 2,3-Dihydrodipicolinate + H+ + 2 H2O | cytosol | - | WP_058472061.1 | -
DHDPRy: Dihydrodipicolinate reductase (NADPH) | 2,3-Dihydrodipicolinate + H+ + Nicotinamide adenine dinucleotide phosphate - reduced -> Nicotinamide adenine dinucleotide phosphate + 2,3,4,5-Tetrahydrodipicolinate | cytosol | 1.3.1.26 | WP_058471446.1 | -
THDPS: Tetrahydrodipicolinate succinylase | H2O + Succinyl-CoA + 2,3,4,5-Tetrahydrodipicolinate -> Coenzyme A + N-Succinyl-2-L-amino-6-oxoheptanedioate | cytosol | 2.3.1.117 | WP_058470171.1 or WP_082647108.1 | -
SDPTA: Succinyldiaminopimelate transaminase | 2-Oxoglutarate + N-Succinyl-LL-2,6-diaminoheptanedioate <-> L-Glutamate + N-Succinyl-2-L-amino-6-oxoheptanedioate | cytosol | 2.6.1.17 | - | -
SDPDS: Succinyl-diaminopimelate desuccinylase | H2O + N-Succinyl-LL-2,6-diaminoheptanedioate -> LL-2,6-Diaminoheptanedioate + Succinate | cytosol | 3.5.1.18 | WP_058469732.1 or WP_058470172.1 | -
DAPE: Diaminopimelate epimerase | LL-2,6-Diaminoheptanedioate <-> Meso-2,6-Diaminoheptanedioate | cytosol | 5.1.1.7 | WP_058471340.1 | -